Enzyme classification > EC_1 oxidoreductases > EC_1 > 18 oxidoreductase acting on iron-sulfur protein as donor
Arabidopsis thaliana, MapMan bin assignment (Mercator4 X4, Ensembl Plants 39)

Identifier: 50.1.17
Parent bin: Enzyme classification > EC_1 oxidoreductases

Genes assigned to this bin (2):
- RFNR2 (root FNR 2)
- RFNR1 (root FNR 1)
